# Slc13a2
Organism: Rattus norvegicus (translated from human by orthology)
Identifier: P70545
Protein name: Solute carrier family 13 member 2

Regulation collected from pathway and interaction resources:
A0A8I5ZMQ8 induces transcription of Slc13a2 [NTNU.Curated, PAZAR, DoRothEA confidence D; PMID 23303185]
Foxa1 induces transcription of Slc13a2 [NTNU.Curated, PAZAR, DoRothEA confidence D; PMID 18336786]
Tfap2a represses transcription of Slc13a2 [NTNU.Curated; PMID 17621592]